# Graft-versus-host disease - Gracilinanus agilis (agile gracile opossum)
KEGG pathway gas05332
Organism: Gracilinanus agilis (agile gracile opossum) (Eukaryotes > Animals > Mammals > Didelphimorphia)
Derived from the reference map by orthology, which does not show that the pathway is active here.
Class: Human Diseases > Immune disease

## Interactions and regulation (reference wiring, genes placed by orthology)
Key: -> activation, -| inhibition, => induced expression, =| repressed expression, --- binding, -+- dissociation, ..> indirect effect, -/- lost interaction, ... state change.
CD80/CD86 -> CD28

## Genes
123235914: granzyme B-like [K01353; EC 3.4.21.79]
TNF (123245100): tumor necrosis factor [K03156]
IL1A (123236271): interleukin-1 alpha [K04383]
FASLG (123245896): LOW QUALITY PROTEIN: tumor necrosis factor ligand superfamily member 6 [K04389]
IL1B (123234542): interleukin-1 beta [K04519]
IFNG (123250180): interferon gamma [K04687]
IL6 (123255152): interleukin-6 [K05405]
CD80 (123241555): T-lymphocyte activation antigen CD80 [K05412]
CD86 (123241544): T-lymphocyte activation antigen CD86 [K05413]
IL2 (123251137): interleukin-2 [K05429]
CD28 (123241905): T-cell-specific surface glycoprotein CD28 [K06470]
123233108: hereditary hemochromatosis protein homolog [K06751]
123233110: hereditary hemochromatosis protein homolog [K06751]
123233132: zinc-alpha-2-glycoprotein-like [K06751]
123233133: zinc-alpha-2-glycoprotein-like [K06751]
123233134: zinc-alpha-2-glycoprotein-like [K06751]
123234493: zinc-alpha-2-glycoprotein-like [K06751]
123234494: zinc-alpha-2-glycoprotein-like [K06751]
123234496: class I histocompatibility antigen, F10 alpha chain-like [K06751]
123234499: zinc-alpha-2-glycoprotein-like [K06751]
123243714: HLA class I histocompatibility antigen, alpha chain G-like [K06751]
123245212: class I histocompatibility antigen, Gogo-OKO alpha chain-like [K06751]
123245214: class I histocompatibility antigen, Gogo-OKO alpha chain-like [K06751]
123245219: patr class I histocompatibility antigen, B-2 alpha chain-like isoform X1 [K06751]
123246364: class I histocompatibility antigen, Gogo-B*0201 alpha chain-like [K06751]
123253831: zinc-alpha-2-glycoprotein-like [K06751]
123253834: zinc-alpha-2-glycoprotein-like [K06751]
123255734: LOW QUALITY PROTEIN: major histocompatibility complex class I-related gene protein-like [K06751]
123245189: H-2 class II histocompatibility antigen, E-S beta chain-like [K06752]
123245190: mamu class II histocompatibility antigen, DR alpha chain-like [K06752]
123245191: H-2 class II histocompatibility antigen, A-U alpha chain-like [K06752]
123245192: RLA class II histocompatibility antigen, DP alpha-1 chain-like [K06752]
123245340: HLA class II histocompatibility antigen, DM alpha chain isoform X1 [K06752]
123245626: H-2 class II histocompatibility antigen, E-S beta chain-like isoform X1 [K06752]
123245629: H-2 class II histocompatibility antigen, E-S beta chain-like [K06752]
123246365: H-2 class II histocompatibility antigen, A-R alpha chain-like [K06752]
123246408: LOW QUALITY PROTEIN: DLA class II histocompatibility antigen, DR-1 beta chain-like [K06752]
123246413: H-2 class II histocompatibility antigen, E-S beta chain-like [K06752]
123246951: HLA class II histocompatibility antigen, DM beta chain [K06752]
123256290: LOW QUALITY PROTEIN: HLA class II histocompatibility antigen, DR beta 4 chain-like [K06752]
PRF1 (123236504): perforin-1 [K07818]
